A KEGG organism pathway
Organism: Sphingomonas sanguinis (Prokaryotes > Bacteria > Alphaproteobacteria > Sphingomonas)
Derived from the reference map by orthology, which does not show that the pathway is active here.

Genes:
* secY (KV697_08685): preprotein translocase subunit SecY [K03076]
* secE (KV697_15520): preprotein translocase subunit SecE [K03073]
* secG (KV697_03445): preprotein translocase subunit SecG [K03075]
* secD (KV697_07140): protein translocase subunit SecD [K03072]
* secF (KV697_07145): protein translocase subunit SecF [K03074]
* yajC (KV697_07135): preprotein translocase subunit YajC [K03210]
* yidC (KV697_18080): membrane protein insertase YidC [K03217]
* secA (KV697_03795): preprotein translocase subunit SecA [K03070; EC 7.4.2.8]
* secB (KV697_18040): protein-export chaperone SecB [K03071]
* ffh (KV697_04765): signal recognition particle protein [K03106; EC 3.6.5.4]
* ffs (KV697_04965): signal recognition particle sRNA small type [K01983]
* ftsY (KV697_04785): signal recognition particle-docking protein FtsY [K03110]
* KV697_05605: Sec-independent protein translocase subunit TatA [K03116]
* tatB (KV697_05600): Sec-independent protein translocase protein TatB [K03117]
* tatC (KV697_05595): twin-arginine translocase subunit TatC [K03118]
* lepB (KV697_08660): signal peptidase I [K03100; EC 3.4.21.89]
* lepB (KV697_11995): signal peptidase I [K03100; EC 3.4.21.89]
* lspA (KV697_16090): signal peptidase II [K03101; EC 3.4.23.36]
* lspA (KV697_19465): signal peptidase II [K03101; EC 3.4.23.36]

Name of this pathway: Protein export - Sphingomonas sanguinis
KEGG pathway ssag03060
Class: Genetic Information Processing > Folding, sorting and degradation

The protein export is the active transport of proteins from the cytoplasm to the exterior of the cell, or to the periplasmic compartment in Gram-negative bacteria. The sec dependent pathway is the general protein export system that transports newly synthesized proteins into or across the cell membrane. The translocation channel is formed from a conserved trimeric membrane protein complex, called the Sec61/SecY complex. The twin-arginine translocation (Tat) pathway is another protein transport system that transports folded proteins in bacteria, archaea, and chloroplasts. Many Tat systems comprise three functionally different membrane proteins, TatA, TatB, and TatC, but TatA and TatE seem to have overlapping functions, with TatA having by far the more important role.
